Organism: Calyptomena viridis. Proteins placed by automatic annotation (unreviewed entries).

Other members. Genes: Fads1_1 (CALVIR_R08683, A0A851CUN4)

Pathway: polyunsaturated fatty acid biosynthesis (lipid metabolism) in Calyptomena viridis.
